# Phenylalanine metabolism - Thermococcus indicus
KEGG pathway tic00360
Organism: Thermococcus indicus (Prokaryotes > Archaea > Methanobacteriota > Thermococcus)
Genes are placed on KEGG's reference pathway by orthology. The organism may not use every step.
Class: Metabolism > Amino acid metabolism

[Reactions]
Phenylpyruvate <=> L-Phenylalanine. L-Phenylalanine + 2-Oxoglutarate <=> Phenylpyruvate + L-Glutamate (R00694, EC 2.6.1.1, 2.6.1.9). Catalysed by aspartate aminotransferase: FH039_10410; histidinol-phosphate aminotransferase: FH039_07790.
